Pathway: RNA degradation - Helicobacter gastrocanis
KEGG pathway hgs03018
Organism: Helicobacter gastrocanis (Prokaryotes > Bacteria > Campylobacterota > Helicobacter)
Genes are placed on KEGG's reference pathway by orthology. The organism may not use every step.
Only part of this genome's gene assignments is listed here.
Class: Genetic Information Processing > Folding, sorting and degradation

Genes
- ppk (NHP190003_00590): polyphosphate kinase [K00937; EC 2.7.4.1]
- pnp (NHP190003_07030): polyribonucleotide nucleotidyltransferase [K00962; EC 2.7.7.8]
- pcnB (NHP190003_13780): poly(A) polymerase [K00970; EC 2.7.7.19]
- eno (NHP190003_05070): enolase 1/2/3 [K01689; EC 4.2.1.11]
- rho (NHP190003_08820): transcription termination factor Rho [K03628]
- dnaK (NHP190003_12240): molecular chaperone DnaK [K04043]
- groL (NHP190003_14190): chaperonin GroEL [K04077; EC 5.6.1.7]
- deaD (NHP190003_06540): ATP-dependent RNA helicase DeaD [K05592; EC 5.6.2.7]
- rppH (NHP190003_06720): putative (di)nucleoside polyphosphate hydrolase [K08311; EC 3.6.1.-]
- rny (NHP190003_07810): ribonucrease Y [K18682; EC 3.1.-.-]
